Clusters of the STRING functional association network
Organism: Populus trichocarpa

Mixed, incl. Translational termination, and GTP-binding protein TypA/BipA, C-terminal: POPTR_T146500, A0A2K1WRD2, A0A2K1X414, A0A2K1XB60, A0A2K1XGT6, A0A2K1XU05, A0A2K1Y419, A0A2K1Y833, A0A2K1YGW2, A0A2K1YSJ9, A0A2K1ZDH3, A0A2K2A9B1, A0A2K2BAW1, A0A3N7EC72, A0A3N7EP54, A0A3N7FNT7, A0A3N7G5L6, A0A3N7G8U3, B9GFF9_POPTR, B9GJZ9_POPTR, B9GLE8_POPTR, B9GMZ3_POPTR, B9H311_POPTR, B9H9G9_POPTR, B9H9W4_POPTR, B9HBK7_POPTR, B9HYI4_POPTR, B9I2R3_POPTR, B9I6Z9_POPTR, B9IQR8_POPTR, B9N5P8_POPTR, U5FW96_POPTR
Mixed, incl. Translational termination, and Peptidyl-tRNA hydrolase: POPTR_T146500, A0A2K1WRD2, A0A2K1X414, A0A2K1XB60, A0A2K1XGT6, A0A2K1XU05, A0A2K1Y419, A0A2K1YGW2, A0A2K1ZDH3, A0A2K2A9B1, A0A2K2BAW1, A0A3N7EC72, A0A3N7EP54, A0A3N7FNT7, A0A3N7G5L6, B9GFF9_POPTR, B9GJZ9_POPTR, B9GLE8_POPTR, B9GMZ3_POPTR, B9H311_POPTR, B9H9G9_POPTR, B9HBK7_POPTR, B9HYI4_POPTR, B9I2R3_POPTR, U5FW96_POPTR
Mixed, incl. Cadmium ion homeostasis, and Coiled-coil domain-containing protein 124 /Oxs1: A0A2K1Z176, A0A3N7FPQ6, B9HRT2_POPTR, B9N1R0_POPTR, U5GCI5_POPTR
Mostly uncharacterized, incl. Heavy metal-associated isoprenylated plant protein 4/7/8/17/18/19, and Jacalin-like lectin domain: POPTR_T173000, POPTR_T167000, A0A2K1XCA4, A0A2K1XFR0, A0A2K1XKT3, A0A2K1YBP0, A0A2K1YMV3, A0A2K1ZA76, A0A2K2AFN5, A0A2K2AI39, A0A2K2AKE0, A0A2K2BSP7, A0A3N7EPP2, A0A3N7FA60, A0A3N7FAG3, A0A3N7FIB4, A0A3N7FX15, A9PDV1_POPTR, B9GEZ8_POPTR, B9GSU5_POPTR, B9HKS9_POPTR, B9HNR7_POPTR, B9I0P8_POPTR, B9N413_POPTR, U5GL40_POPTR
Mostly uncharacterized, incl. Heavy metal-associated isoprenylated plant protein 4/7/8/17/18/19, and Jacalin-like lectin domain: POPTR_T173000, POPTR_T167000, A0A2K1XCA4, A0A2K1XFR0, A0A2K1XKT3, A0A2K1YBP0, A0A2K1YMV3, A0A2K2AI39, A0A2K2BSP7, A0A3N7EPP2, A0A3N7FA60, A0A3N7FIB4, A0A3N7FX15, A9PDV1_POPTR, B9GEZ8_POPTR, B9GSU5_POPTR, B9HKS9_POPTR, B9HNR7_POPTR, B9I0P8_POPTR, U5GL40_POPTR
Mostly uncharacterized, incl. Jacalin-like lectin domain, and Domain of unknown function (DUF3479): POPTR_T173000, POPTR_T167000, A0A2K1XCA4, A0A2K1XFR0, A0A2K1XKT3, A0A2K1YMV3, A0A2K2AI39, A0A2K2BSP7, A0A3N7EPP2, A0A3N7FA60, A0A3N7FIB4, B9GEZ8_POPTR, B9GSU5_POPTR, B9HKS9_POPTR, B9HNR7_POPTR
Mixed, incl. Jacalin-like lectin domain, and Domain of unknown function (DUF3479): POPTR_T173000, POPTR_T167000, A0A2K1XCA4, A0A2K1XFR0, A0A2K1YMV3, A0A2K2AI39, A0A2K2BSP7, A0A3N7FA60, A0A3N7FIB4, B9GSU5_POPTR
Mixed, incl. Domain of unknown function (DUF3479), and Adenosine catabolic process: A0A2K1XCA4, A0A2K1YMV3, A0A2K2AI39, A0A2K2BSP7, A0A3N7FA60
Mixed, incl. Peptide chain release factor, and Peptidyl-tRNA hydrolase: A0A2K1X414, A0A2K1XB60, A0A2K1XU05, A0A2K1Y419, A0A2K1ZDH3, A0A2K2A9B1, A0A2K2BAW1, A0A3N7EC72, A0A3N7EP54, A0A3N7FNT7, A0A3N7G5L6, B9GJZ9_POPTR, B9GLE8_POPTR, B9GMZ3_POPTR, B9H311_POPTR, B9H9G9_POPTR, B9HBK7_POPTR, B9I2R3_POPTR
Peptide chain release factor, and eRF1 methyltransferase complex: A0A2K1XU05, A0A2K2BAW1, A0A3N7EC72, A0A3N7EP54, A0A3N7FNT7, B9GMZ3_POPTR, B9H9G9_POPTR, B9HBK7_POPTR
Mixed, incl. Casparian strip membrane protein, and Quercetin 7-O-glucosyltransferase activity: POPTR_T023900, A0A2K1WT23, A0A2K1WU63, A0A2K1X9G8, A0A2K1X9G9, A0A2K1XEQ7, A0A2K1XER5, A0A2K1XRZ6, A0A2K1Y624, A0A2K1YF23, A0A2K1YF63, A0A2K1YMJ2, A0A2K1ZKP6, A0A2K1ZVK8, A0A2K2A3W8, A0A2K2A4U6, A0A2K2ACR9, A0A2K2AE85, A0A2K2AR18, A0A2K2C6I9, A0A2K2C6K1, A0A2K2CBR3, A0A2K2CBW0, A0A3N7EH33, A0A3N7EVU8, A0A3N7FJU0, A0A3N7FQ08, A0A3N7FZA2, A0A3N7G473, A0A3N7H991, A9PCB1_POPTR, A9PIA1_POPTR, AROl-1, B9GS70_POPTR, B9H5N3_POPTR, B9H9M6_POPTR, B9HD99_POPTR, B9HIX7_POPTR, B9HK23_POPTR, CSPLD_POPTR, CASP4_POPTR, CSPLA_POPTR, B9ID33_POPTR, B9IIH5_POPTR, B9INP6_POPTR, B9MXF6_POPTR, U5FTD1_POPTR, U5GD65_POPTR, U5GK04_POPTR
Mixed, incl. Quercetin 7-O-glucosyltransferase activity, and Casparian strip membrane protein: POPTR_T023900, A0A2K1WU63, A0A2K1X9G8, A0A2K1X9G9, A0A2K1XEQ7, A0A2K1XER5, A0A2K1XRZ6, A0A2K1Y624, A0A2K1YF23, A0A2K1YF63, A0A2K1YMJ2, A0A2K1ZKP6, A0A2K1ZVK8, A0A2K2A3W8, A0A2K2A4U6, A0A2K2ACR9, A0A2K2AE85, A0A2K2C6I9, A0A2K2C6K1, A0A2K2CBR3, A0A2K2CBW0, A0A3N7EH33, A0A3N7EVU8, A0A3N7FJU0, A0A3N7FQ08, A0A3N7FZA2, A0A3N7G473, A9PCB1_POPTR, A9PIA1_POPTR, AROl-1, B9GS70_POPTR, B9H5N3_POPTR, B9HD99_POPTR, B9HIX7_POPTR, B9HK23_POPTR, CASP4_POPTR, CSPLA_POPTR, B9ID33_POPTR, B9INP6_POPTR, B9MXF6_POPTR, U5FTD1_POPTR, U5GD65_POPTR, U5GK04_POPTR
Mixed, incl. Cell junction assembly, and Quercetin 7-O-glucosyltransferase activity: A0A2K1X9G8, A0A2K1XER5, A0A2K1XRZ6, A0A2K1Y624, A0A2K1YF23, A0A2K1YF63, A0A2K2A4U6, A0A2K2ACR9, A0A2K2AE85, A0A2K2C6I9, A0A2K2C6K1, A0A3N7EVU8, A0A3N7FJU0, A0A3N7G473, A9PCB1_POPTR, A9PIA1_POPTR, B9GS70_POPTR, B9HD99_POPTR, CASP4_POPTR, B9ID33_POPTR, B9MXF6_POPTR, U5GD65_POPTR, U5GK04_POPTR
Mostly uncharacterized, incl. Cell junction assembly, and Pectin methyltransferase CGR2/3: A0A2K1XER5, A0A2K1XRZ6, A0A2K1Y624, A0A2K1YF23, A0A2K2A4U6, A0A2K2ACR9, A0A2K2C6I9, A0A2K2C6K1, A0A3N7EVU8, A0A3N7FJU0, A9PCB1_POPTR, A9PIA1_POPTR, B9GS70_POPTR, B9HD99_POPTR, CASP4_POPTR, B9ID33_POPTR, U5GD65_POPTR
Mixed, incl. Alpha-Amylase Inhibitors (AAI), Lipid Transfer (LT) and Seed Storage (SS) Protein, and Cell junction assembly: A0A2K1XER5, A0A2K1Y624, A0A2K1YF23, A0A2K2A4U6, A0A2K2C6K1, A0A3N7EVU8, A0A3N7FJU0, A9PIA1_POPTR, B9GS70_POPTR, B9ID33_POPTR, U5GD65_POPTR
Mixed, incl. Cell junction assembly, and D-mannose binding lectin: A0A2K1Y624, A0A2K1YF23, A0A2K2A4U6, A0A2K2C6K1, A0A3N7FJU0, B9GS70_POPTR
Mixed, incl. Alpha-Amylase Inhibitors (AAI), Lipid Transfer (LT) and Seed Storage (SS) Protein, and Phloem protein 2: A0A2K1XER5, A0A3N7EVU8, A9PIA1_POPTR, B9ID33_POPTR, U5GD65_POPTR
Mixed, incl. Pectin methyltransferase CGR2/3, and Cell junction assembly: A0A2K1XRZ6, A0A2K2ACR9, A0A2K2C6I9, A9PCB1_POPTR, B9HD99_POPTR, CASP4_POPTR
Mixed, incl. Xylanase inhibitor I-like, and Adaptor protein Cbl, N-terminal domain superfamily: A0A2K1X9G8, A0A2K1YF63, A0A2K2AE85, A0A3N7G473, B9MXF6_POPTR, U5GK04_POPTR
Mostly uncharacterized, incl. External side of plasma membrane, and GPI-anchored protein LORELEI-like: POPTR_T023900, A0A2K1WU63, A0A2K1X9G9, A0A2K1XEQ7, A0A2K1YMJ2, A0A2K1ZKP6, A0A2K1ZVK8, A0A2K2A3W8, A0A2K2CBR3, A0A2K2CBW0, A0A3N7EH33, A0A3N7FQ08, A0A3N7FZA2, AROl-1, B9H5N3_POPTR, B9HIX7_POPTR, B9HK23_POPTR, CSPLA_POPTR, B9INP6_POPTR, U5FTD1_POPTR
Mixed, incl. Protein DMP, and Casparian strip membrane protein: A0A2K1WU63, A0A2K1X9G9, A0A2K1YMJ2, A0A2K1ZKP6, A0A2K1ZVK8, A0A2K2CBR3, A0A3N7EH33, A0A3N7FQ08, AROl-1, B9H5N3_POPTR, B9HIX7_POPTR, CSPLA_POPTR
Mixed, incl. Protein NDR1-like, and Adaptor protein Cbl, N-terminal domain superfamily: A0A2K1X9G9, A0A2K1ZVK8, A0A3N7EH33, A0A3N7FQ08, AROl-1, B9H5N3_POPTR
Protein DMP, and Casparian strip membrane protein: A0A2K1YMJ2, A0A2K1ZKP6, A0A2K2CBR3, B9HIX7_POPTR, CSPLA_POPTR
Mixed, incl. External side of plasma membrane, and GPI-anchored protein LORELEI-like: A0A2K2A3W8, A0A2K2CBW0, A0A3N7FZA2, B9HK23_POPTR, B9INP6_POPTR
Mixed, incl. Nuclease-related domain, and Casparian strip membrane protein: POPTR_T053500, A0A2K1YF42, A0A2K1YN37, A0A2K2AB15, A0A2K2AB17, A0A2K2AGH6, A0A2K2CCN0, A0A3N7F113, A0A3N7FEI5, A0A3N7FRK8, A0A3N7FUP4, A0A3N7G1W4, A0A3N7GBN0, A9PA63_POPTR, A9PBM0_POPTR, A9PDL3_POPTR, CSPL8_POPTR, CASP1_POPTR, POPTR_T153100, B9IFR1_POPTR, CASP2_POPTR, B9MU90_POPTR, B9N6E8_POPTR, POPTR_T153000, U5GRI8_POPTR
Mixed, incl. GPI-anchored protein At5g19230-like, and Nuclease-related domain: A0A2K1YN37, A0A2K2AB15, A0A2K2AB17, A0A2K2AGH6, A0A2K2CCN0, A0A3N7F113, A0A3N7FEI5, A0A3N7FRK8, A0A3N7GBN0, A9PA63_POPTR, CSPL8_POPTR, POPTR_T153100, B9MU90_POPTR, B9N6E8_POPTR, U5GRI8_POPTR
Mixed, incl. GPI-anchored protein At5g19230-like, and Casparian strip membrane protein: A0A2K2AB15, A0A2K2AB17, A0A2K2AGH6, A0A2K2CCN0, A0A3N7FEI5, A0A3N7FRK8, A0A3N7GBN0, A9PA63_POPTR, CSPL8_POPTR, B9N6E8_POPTR
Mixed, incl. Protein of unknown function (DUF1218), and Casparian strip membrane protein: A0A3N7FEI5, A0A3N7FRK8, A9PA63_POPTR, CSPL8_POPTR, B9N6E8_POPTR
Mixed, incl. Heavy metal-associated isoprenylated plant protein 4/7/8/17/18/19, and Cell junction assembly: POPTR_T053500, A0A3N7FUP4, A0A3N7G1W4, A9PBM0_POPTR, CASP1_POPTR
Mixed, incl. CRS2-associated factor, plant, and Pectin methyltransferase CGR2/3: A0A2K1WZ26, A0A2K1YNP9, XOAT3, A0A2K1ZPP7, A0A2K2A314, A0A2K2A483, A0A2K2AHM4, A0A2K2BHC3, A0A3N7ENT5, A0A3N7F6W0, A0A3N7FB84, A9PBS0_POPTR, A9PDQ1_POPTR, B9GUX3_POPTR, B9HUM7_POPTR, B9IA08_POPTR, XOAT7
Mixed, incl. CRS2-associated factor, plant, and APO domain: A0A2K1WZ26, A0A2K1YNP9, XOAT3, A0A2K1ZPP7, A0A2K2A314, A0A2K2A483, A0A2K2AHM4, A0A2K2BHC3, A0A3N7ENT5, A0A3N7F6W0, B9HUM7_POPTR, B9IA08_POPTR
Mixed, incl. APO domain, and Ribonuclease III: A0A2K1ZPP7, A0A2K2A483, A0A3N7ENT5, A0A3N7F6W0, B9HUM7_POPTR
Mixed, incl. Pectin methyltransferase CGR2/3, and Early nodulin-like protein domain: A0A3N7FB84, A9PBS0_POPTR, A9PDQ1_POPTR, B9GUX3_POPTR, XOAT7
Peptidyl-tRNA hydrolase, and YchF, N-terminal: A0A2K2A9B1, A0A3N7G5L6, B9GJZ9_POPTR, B9GLE8_POPTR, B9H311_POPTR, B9I2R3_POPTR
Fasciclin-like arabinogalactan protein, group A, and Protein DMP: A0A2K1XCN1, A0A2K1XGF0, A0A2K2AZS1, B9HR96_POPTR, B9I6J9_POPTR
Mixed, incl. Pentatricopeptide repeat-containing protein EMB1417-like, and PORR family: A0A2K1Z8Z0, A0A2K2C7B6, A0A3N7GK32, B9GTL9_POPTR, B9NAA9_POPTR
Mostly uncharacterized, incl. Membrane-associated kinase regulator 2/5, and BKI1/Probable membrane-associated kinase regulator 1/3/4: POPTR_T063500, A0A2K1WT96, A0A2K1WXX8, A0A2K1XAI4, A0A2K1XDC9, A0A2K1XH27, A0A2K1XH28, A0A2K1Y133, A0A2K1Y6B4, A0A2K1YQ08, A0A2K1YSR5, A0A2K1ZV06, A0A2K1ZWT1, A0A2K2A0Q8, A0A2K2A7Q8, A0A2K2A8Y7, A0A2K2ALZ9, A0A2K2AM50, A0A2K2BAA1, A0A2K2BBQ0, A0A2K2BFJ5, A0A2K2BHE3, A0A2K2BME6, A0A2K2BV50, A0A2K2C368, A0A3N7EI31, A0A3N7EJS1, A0A3N7FRX4, A0A3N7FSC6, A0A3N7G6T1, POPTR_T058500, B9GKY6_POPTR, B9GUH4_POPTR, B9GX31_POPTR, B9H2F4_POPTR, B9HA19_POPTR, B9HCB2_POPTR, B9HE23_POPTR, B9HHH4_POPTR, B9HKT5_POPTR, B9HM27_POPTR, B9HS01_POPTR, B9HS39_POPTR, B9HZG0_POPTR, B9I1I0_POPTR, B9I501_POPTR, B9I743_POPTR, B9IA14_POPTR, POPTR_T164000, B9IIW1_POPTR, B9IKG5_POPTR, B9ILT2_POPTR, B9INA5_POPTR, B9N4X7_POPTR, B9N6Y8_POPTR, U5GBB2_POPTR, POPTR_T179300
Mostly uncharacterized, incl. Membrane-associated kinase regulator 2/5, and Protein JASON: POPTR_T063500, A0A2K1WT96, A0A2K1XAI4, A0A2K1XH28, A0A2K1Y133, A0A2K1Y6B4, A0A2K1YQ08, A0A2K1ZV06, A0A2K1ZWT1, A0A2K2ALZ9, A0A2K2AM50, A0A2K2BAA1, A0A2K2BBQ0, A0A2K2BFJ5, A0A2K2BME6, A0A2K2C368, A0A3N7EI31, A0A3N7EJS1, A0A3N7FRX4, A0A3N7FSC6, POPTR_T058500, B9GKY6_POPTR, B9GUH4_POPTR, B9GX31_POPTR, B9HA19_POPTR, B9HCB2_POPTR, B9HE23_POPTR, B9HHH4_POPTR, B9HKT5_POPTR, B9HS01_POPTR, B9HS39_POPTR, B9HZG0_POPTR, B9I501_POPTR, B9IA14_POPTR, POPTR_T164000, B9IIW1_POPTR, B9IKG5_POPTR, B9N4X7_POPTR, B9N6Y8_POPTR, U5GBB2_POPTR, POPTR_T179300
Mostly uncharacterized, incl. Membrane-associated kinase regulator 2/5, and BKI1/Probable membrane-associated kinase regulator 1/3/4: POPTR_T063500, A0A2K1WT96, A0A2K1XAI4, A0A2K1XH28, A0A2K1Y133, A0A2K1Y6B4, A0A2K1YQ08, A0A2K1ZV06, A0A2K1ZWT1, A0A2K2AM50, A0A2K2BAA1, A0A2K2BBQ0, A0A2K2BFJ5, A0A2K2BME6, A0A2K2C368, A0A3N7EI31, A0A3N7EJS1, A0A3N7FRX4, A0A3N7FSC6, POPTR_T058500, B9GKY6_POPTR, B9GUH4_POPTR, B9GX31_POPTR, B9HA19_POPTR, B9HCB2_POPTR, B9HE23_POPTR, B9HS01_POPTR, B9HS39_POPTR, B9HZG0_POPTR, B9I501_POPTR, B9IA14_POPTR, B9IIW1_POPTR, B9IKG5_POPTR, B9N4X7_POPTR, U5GBB2_POPTR, POPTR_T179300
Mixed, incl. Membrane-associated kinase regulator 2/5, and BKI1/Probable membrane-associated kinase regulator 1/3/4: POPTR_T063500, A0A2K1WT96, A0A2K1XAI4, A0A2K1XH28, A0A2K1Y6B4, A0A2K1YQ08, A0A2K1ZWT1, A0A2K2BFJ5, A0A2K2BME6, A0A2K2C368, A0A3N7EI31, A0A3N7FRX4, A0A3N7FSC6, B9GKY6_POPTR, B9GX31_POPTR, B9HCB2_POPTR, B9HE23_POPTR, B9HS01_POPTR, B9I501_POPTR, B9IA14_POPTR, B9IIW1_POPTR, B9IKG5_POPTR, B9N4X7_POPTR, U5GBB2_POPTR
